EMBL GEMs Fortiea contorta PCC 7126: Arginine and proline metabolism
Organism: Fortiea contorta PCC 7126
30 reactions and 26 genes.
The model file names no subsystems; reactions are grouped by the subsystem or pathway that their identifiers have in BiGG, VMH, KEGG or MetaCyc, so a group may be only a fragment of its pathway.

reaction | equation | compartment | EC | gene rule | PMID
ACODA: Acetylornithine deacetylase | N2-Acetyl-L-ornithine + H2O → Acetate + Ornithine | cytosol | 3.5.1.16 | - | -
OCBT: Ornithine carbamoyltransferase | Carbamoyl phosphate + Ornithine ⇌ L-Citrulline + H+ + Phosphate | cytosol | 2.1.3.3 | WP_017652018.1 | -
ARGSS: Argininosuccinate synthase | L-Aspartate + ATP + L-Citrulline → AMP + N(omega)-(L-Arginino)succinate + H+ + Diphosphate | cytosol | 6.3.4.5 | WP_017654338.1 | -
ARGSL: Argininosuccinate lyase | N(omega)-(L-Arginino)succinate ⇌ L-Arginine + Fumarate | cytosol | 4.3.2.1 | WP_017652049.1 | -
ARGDC: Arginine decarboxylase | L-Arginine + H+ → Agmatine + CO2 | cytosol | 4.1.1.19 | WP_017653456.1 | -
AGMT: Agmatinase | Agmatine + H2O → Putrescine + Urea | cytosol | 3.5.3.11 | WP_017656061.1 | -
PTRCTA: Putrescine Transaminase | 2-Oxoglutarate + Putrescine → 4-Aminobutanal + L-Glutamate | cytosol | 2.6.1.82 | WP_017655348.1 | -
ABUTD: Aminobutyraldehyde dehydrogenase | 4-Aminobutanal + H2O + NAD+ → 4-Aminobutanoate + 2 H+ + NADH | cytosol | 1.2.1.3 | WP_017654159.1 | -
ABTA: 4-aminobutyrate transaminase | 4-Aminobutanoate + 2-Oxoglutarate → L-Glutamate + Succinic semialdehyde | cytosol | 2.6.1.19 | WP_017651346.1 or WP_017653855.1 or WP_017653980.1 or WP_026100198.1 | -
ACGS: N-acetylglutamate synthase | Acetyl-CoA + L-Glutamate → N-Acetyl-L-glutamate + CoA + H+ | cytosol | 2.3.1.1 | WP_017652979.1 | -
ACGK: Acetylglutamate kinase | N-Acetyl-L-glutamate + ATP → N-Acetyl-L-glutamyl 5-phosphate + ADP | cytosol | 2.7.2.8 | WP_017653466.1 | -
AGPR: N-acetyl-g-glutamyl-phosphate reductase | N-Acetyl-L-glutamate 5-semialdehyde + NADP+ + Phosphate ⇌ N-Acetyl-L-glutamyl 5-phosphate + H+ + NADPH | cytosol | 1.2.1.38 | WP_017651376.1 or WP_017653560.1 | -
ACOTA: Acetylornithine transaminase | N2-Acetyl-L-ornithine + 2-Oxoglutarate ⇌ N-Acetyl-L-glutamate 5-semialdehyde + L-Glutamate | cytosol | 2.6.1.11 | WP_017653855.1 or WP_017653980.1 or WP_026100198.1 | -
GLU5K: Glutamate 5-kinase | ATP + L-Glutamate → ADP + L-Glutamate 5-phosphate | cytosol | 2.7.2.11 | WP_017651611.1 | -
G5SD: Glutamate-5-semialdehyde dehydrogenase | L-Glutamate 5-phosphate + H+ + NADPH → L-Glutamate 5-semialdehyde + NADP+ + Phosphate | cytosol | 1.2.1.41 | WP_017652371.1 or WP_026100339.1 | -
G5SADs: L-glutamate 5-semialdehyde dehydratase (spontaneous) | L-Glutamate 5-semialdehyde → 1-Pyrroline-5-carboxylate + H+ + H2O | cytosol | - | none (spontaneous) | -
P5CD: 1-pyrroline-5-carboxylate dehydrogenase | 1-Pyrroline-5-carboxylate + 2 H2O + NAD+ → L-Glutamate + H+ + NADH | cytosol | 1.5.1.12 | WP_017654798.1 | -
UNK3: 2-keto-4-methylthiobutyrate transamination | L-Glutamate + 2-keto-4-methylthiobutyrate → 2-Oxoglutarate + L-Methionine | cytosol | 2.6.1.5, 2.6.1.57 | - | -
ORNTA: Ornithine transaminase | 2-Oxoglutarate + Ornithine → L-Glutamate + L-Glutamate 5-semialdehyde | cytosol | 2.6.1.13 | WP_017653855.1 or WP_017655348.1 | -
P5CR: Pyrroline-5-carboxylate reductase | 1-Pyrroline-5-carboxylate + 2 H+ + NADPH → NADP+ + L-Proline | cytosol | 1.5.1.2 | WP_017653419.1 | -
PROD2: Proline dehydrogenase | FAD + L-Proline → 1-Pyrroline-5-carboxylate + FADH2 + H+ | cytosol | 1.5.99.8 | WP_017654798.1 | -
P5CRx: Pyrroline-5-carboxylate reductase(nadh) | 1-Pyrroline-5-carboxylate + 2 H+ + NADH → NAD+ + L-Proline | cytosol | 1.5.99.8 | WP_017653419.1 | -
SSALy: Succinate-semialdehyde dehydrogenase (NADP) | H2O + NADP+ + Succinic semialdehyde → 2 H+ + NADPH + Succinate | cytosol | 1.2.1.79 | WP_017654817.1 or WP_017655646.1 | -
SPMS: Spermidine synthase | S-Adenosylmethioninamine + Putrescine → 5-Methylthioadenosine + H+ + Spermidine | cytosol | 2.5.1.16 | - | -
MTAP: 5  methylthioadenosine phosphorylase | 5-Methylthioadenosine + Phosphate → Adenine + 5-Methylthio-5-deoxy-D-ribose 1-phosphate | cytosol | 2.4.2.28 | WP_017653447.1 | -
MTRI: 5-methylthioribose-1-phosphate isomerase | 5-Methylthio-5-deoxy-D-ribose 1-phosphate ⇌ 5-Methylthio-5-deoxy-D-ribulose 1-phosphate | cytosol | 5.3.1.23 | WP_017651920.1 | -
MDRPD: 5-Methylthio-5-deoxy-D-ribulose 1-phosphate dehydratase | 5-Methylthio-5-deoxy-D-ribulose 1-phosphate → H2O + 2,3-diketo-5-methylthio-1-phosphopentane | cytosol | 4.2.1.109 | - | -
DKMPPD: 2,3-diketo-5-methylthio-1-phosphopentane degradation reaction | H2O + O2 + 2,3-diketo-5-methylthio-1-phosphopentane → Formate + 2 H+ + Phosphate + 2-keto-4-methylthiobutyrate | cytosol | - | - | -
ADMDC: Adenosylmethionine decarboxylase | S-Adenosyl-L-methionine + H+ → S-Adenosylmethioninamine + CO2 | cytosol | 4.1.1.50 | - | -
CBPS: Carbamoyl-phosphate synthase (glutamine-hydrolysing) | 2 ATP + L-Glutamine + H2O + Bicarbonate → 2 ADP + Carbamoyl phosphate + L-Glutamate + 2 H+ + Phosphate | cytosol | 6.3.5.5 | WP_017652069.1 and WP_017653985.1 | -

Genes: WP_017651346.1, WP_017653855.1, WP_017653980.1, WP_026100198.1, WP_017654159.1, WP_017653466.1, WP_017652979.1, WP_017656061.1, WP_017651376.1, WP_017653560.1, WP_017653456.1, WP_017652049.1, WP_017654338.1, WP_017652069.1, WP_017653985.1, WP_017652371.1, WP_026100339.1, WP_017651611.1, WP_017653447.1, WP_017651920.1, WP_017652018.1, WP_017655348.1, WP_017654798.1, WP_017653419.1, WP_017654817.1, WP_017655646.1